One subsystem of EMBL GEMs Wenxinia saemankumensis DSM 100565, a genome-scale metabolic model of Wenxinia saemankumensis DSM 100565: 3 reactions and 2 genes.
The model file names no subsystems; reactions are grouped by the subsystem or pathway that their identifiers have in BiGG, VMH, KEGG or MetaCyc, so a group may be only a fragment of its pathway.

1. Decaprenyl synthase, EC 2.5.1.91
   Farnesyl diphosphate + 7 Isopentenyl diphosphate → 7 Diphosphate + All trans Decaprenyl diphosphate  (cytosol)
   Genes: WP_073325631.1

2. Undecaprenyl-diphosphate synthase
   Isopentenyl diphosphate + All trans Decaprenyl diphosphate → Diphosphate + Undecaprenyl diphosphate  (cytosol)
   Genes: WP_073325631.1

3. 2C-methyl-D-erythritol 2,4 cyclodiphosphate dehydratase
   2-C-methyl-D-erythritol 2,4-cyclodiphosphate + H+ → 1-hydroxy-2-methyl-2-(E)-butenyl 4-diphosphate + H2O  (cytosol)
   Genes: WP_073332166.1

Subsystem: Polyprenyl Metabolism